A KEGG organism pathway
Organism: Nitrospira defluvii (Prokaryotes > Bacteria > Nitrospirota > Nitrospira)
Derived from the reference map by orthology, which does not show that the pathway is active here.

Reactions
- di-trans,poly-cis-Undecaprenyl diphosphate => di-trans,poly-cis-Undecaprenyl phosphate. di-trans,poly-cis-Undecaprenyl diphosphate + H2O <=> di-trans,poly-cis-Undecaprenyl phosphate + Orthophosphate (R05627, EC 3.6.1.27). Catalysed by undecaprenyl-diphosphatase: uppP (NIDE1080).
- UDP-N-acetyl-D-glucosamine + di-trans,poly-cis-Undecaprenyl phosphate => N-Acetyl-alpha-D-glucosaminyl-diphospho-ditrans,octacis-undecaprenol. UDP-N-acetyl-D-glucosamine + di-trans,poly-cis-Undecaprenyl phosphate <=> N-Acetyl-alpha-D-glucosaminyl-diphospho-ditrans,octacis-undecaprenol + UMP (R12859, EC 2.7.8.33). Catalysed by UDP-GlcNAc:undecaprenyl-phosphate/decaprenyl-phosphate GlcNAc-1-phosphate transferase: NIDE2404, NIDE3420.

Name of this pathway: Teichoic acid biosynthesis - Nitrospira defluvii
KEGG pathway nde00552
Class: Metabolism > Glycan biosynthesis and metabolism

Teichoic acids (TAs) are a class of cell surface glycopolymers found in the cell wall of Gram-positive bacteria. They are anionic polymers consisting of glycerol phosphate (GroP) or ribitol phosphate (RboP) repeat units linked by phosphodiester bonds. There are two types of teichoic acids: wall teichoic acid (WTA), which is attached to peptidoglycan by a disaccharide linkage unit, and lipoteichoic acid (LTA), which is attached to the plasma membrane by the Glc-DAG anchor. The repat units of both WTA and LTA may further be modified by glycosyl residues and/or D-alanine esters, generating structural variations.
